Organism: Helianthus annuus
Source: MapMan bin assignment (PLAZA 5.0)

Genes assigned to this bin (13):
HanXRQChr03g0083821, HanXRQChr03g0083841, HanXRQChr03g0083881, HanXRQChr03g0083901, HanXRQChr03g0083921, HanXRQChr03g0085331, HanXRQChr03g0085361, HanXRQChr03g0085411, HanXRQChr03g0085421, HanXRQChr03g0085431, HanXRQChr08g0221991, HanXRQChr11g0336061, HanXRQChr11g0336411

MapMan bin: Photosynthesis > photophosphorylation > photosystem II > repair and reassembly cycle > stabilizing factor (ELIP)
Identifier: 1.1.1.4.3
Parent bin: Photosynthesis > photophosphorylation > photosystem II > repair and reassembly cycle
